A KEGG organism pathway
Organism: Drosophila navojoa (Eukaryotes > Animals > Insects > Diptera)
Genes are placed on KEGG's reference pathway by orthology. The organism may not use every step.

[Reactions]
- OPC8-CoA => trans-2-Enoyl-OPC8-CoA. OPC8-CoA + FAD <=> trans-2-Enoyl-OPC8-CoA + FADH2 (R07888, EC 1.3.3.6). Catalysed by acyl-CoA oxidase: Acox57D-d (108654923), Acox57D-p (108654924), 108654925, ACOX1 (108654890), Acox3 (115562872), 115565067, 115563758.
- OPC6-CoA => trans-2-Enoyl-OPC6-CoA. OPC6-CoA + FAD <=> trans-2-Enoyl-OPC6-CoA + FADH2 (R07892, EC 1.3.3.6). Catalysed by acyl-CoA oxidase: Acox57D-d, Acox57D-p, 108654925, ACOX1, Acox3, 115565067, 115563758.
- OPC4-CoA => trans-2-Enoyl-OPC4-CoA. OPC4-CoA + FAD <=> trans-2-Enoyl-OPC4-CoA + FADH2 (R07896, EC 1.3.3.6). Catalysed by acyl-CoA oxidase: Acox57D-d, Acox57D-p, 108654925, ACOX1, Acox3, 115565067, 115563758.
- Phosphatidylcholine => (9Z,12Z,15Z)-Octadecatrienoic acid. Phosphatidylcholine + H2O <=> 1-Acyl-sn-glycero-3-phosphocholine + (9Z,12Z,15Z)-Octadecatrienoic acid (R07859, EC 3.1.1.4). Catalysed by secretory phospholipase A2: 108658558, sPLA2 (108654591), 108654592, GIIIspla2 (108655546), 108659365, GXIVsPLA2 (115563741); calcium-independent phospholipase A2: iPLA2-VIA (108651333).

This pathway is alpha-Linolenic acid metabolism - Drosophila navojoa.
KEGG pathway dnv00592
Class: Metabolism > Lipid metabolism
